One subsystem of AGORA2 Fructobacillus tropaeoli F214 1, a genome-scale metabolic model of Fructobacillus tropaeoli F214 1, version 2.01: 6 reactions and 7 genes.

1. hydroxyethylthiazole kinase, EC 2.7.1.50
   4-Methyl-5-(2-hydroxyethyl)-thiazole + ATP => 4-Methyl-5-(2-phosphoethyl)-thiazole + ADP + proton  (cytosol)
   Genes: AOQ32_RS00355

2. thiamine-phosphate diphosphorylase, EC 2.5.1.3
   2-Methyl-4-amino-5-hydroxymethylpyrimidine diphosphate + 4-Methyl-5-(2-phosphoethyl)-thiazole + proton => Diphosphate + Thiamin monophosphate  (cytosol)
   Genes: AOQ32_RS00360

3. hydroxymethylpyrimidine kinase (ATP), EC 2.7.1.49
   4-Amino-5-hydroxymethyl-2-methylpyrimidine + ATP => 4-Amino-2-methyl-5-phosphomethylpyrimidine + ADP + proton  (cytosol)
   Genes: AOQ32_RS02115 or AOQ32_RS00365

4. phosphomethylpyrimidine kinase, EC 2.7.4.7
   4-Amino-2-methyl-5-phosphomethylpyrimidine + ATP => 2-Methyl-4-amino-5-hydroxymethylpyrimidine diphosphate + ADP  (cytosol)
   Genes: AOQ32_RS02115 or AOQ32_RS00365

5. thiazole phosphate synthesis
   ATP + L-cysteine + 1-deoxy-D-xylulose 5-phosphate + L-tyrosine => 4-Hydroxy-benzyl alcohol + 4-Methyl-5-(2-phosphoethyl)-thiazole + L-alanine + AMP + Carbon dioxide + Water + proton + Diphosphate  (cytosol)
   Genes: AOQ32_RS03965 and unknown genes and AOQ32_RS03970 and unknown genes

6. Thiamin Pyrophosphokinase (Ec 2.7.6.2)
   ATP + Thiamin => AMP + proton + Thiamine diphosphate  (cytosol)
   Genes: AOQ32_RS01300

Genes: AOQ32_RS00355, AOQ32_RS02115, AOQ32_RS00365, AOQ32_RS03965, AOQ32_RS03970, AOQ32_RS01300, AOQ32_RS00360

Subsystem: Thiamine metabolism